Novobiocin biosynthesis - Vibrio aestuarianus 08_114_4T3
KEGG pathway vaes00401
Organism: Vibrio aestuarianus 08_114_4T3 (Prokaryotes > Bacteria > other Gammaproteobacteria > Vibrionales)
The steps and any description are KEGG's general ones. This genome's genes are matched to them by orthology.
Only part of this genome's gene assignments is listed here.
Class: Metabolism > Biosynthesis of other secondary metabolites

Reactions
* L-Tyrosine <=> 3-(4-Hydroxyphenyl)pyruvate. L-Tyrosine + 2-Oxoglutarate <=> 3-(4-Hydroxyphenyl)pyruvate + L-Glutamate (R00734, EC 2.6.1.9). Catalysed by histidinol-phosphate aminotransferase: hisC (MCL31_01080).
* Prephenate => 3-(4-Hydroxyphenyl)pyruvate. Prephenate + NAD+ <=> 3-(4-Hydroxyphenyl)pyruvate + CO2 + NADH + H+ (R01728, EC 1.3.1.12). Catalysed by chorismate mutase / prephenate dehydrogenase: tyrA (MCL31_03730).
